Organism: Pisum sativum
Source: MapMan bin assignment (PLAZA 5.0)

Genes assigned to this bin (2):
- Psat3g037680
- Psat5g026240

MapMan bin: Protein biosynthesis > organelle machinery > mitochondrial ribosome > small ribosomal subunit proteome > component mtRPS6
Identifier: 17.7.1.2.5
Parent bin: Protein biosynthesis > organelle machinery > mitochondrial ribosome > small ribosomal subunit proteome
